Organism: Arabidopsis lyrata
Source: PlantRegMap
Method: promoter motif matches that lie in conserved elements or pass the FunTFBS conservation filter

Targets with a functional binding site (FunTFBS) (15):
490463, 914578, 495827, 474364, 492376, 477750, 484517, 493456, 495825, 493457, 355983, 940379, 493981, 902963, 485380

Targets with a motif in a conserved element (48):
315571, 324745, 327156, 358968, 471134, 474670, 475099, 475920, 477170, 477763, 477969, 478245, 478460, 481147, 481472, 481612, 481613, 481889, 482083, 483509, 483652, 483760, 484221, 484323, 485399,
489367, 491077, 494518, 495365, 497165, 497339, 888563, 912951, 920497, 921816, 924991, 925483, 925484, 927919, 930112, 930141, 944315, 944334, 946963, 949311, 949873, 950617, 951532

Regulon: 325029 targets
